PHAs Metabolism in Ferriphaselus amnicola OYT1
Subsystem of EMBL GEMs Ferriphaselus amnicola OYT1, a genome-scale metabolic model of Ferriphaselus amnicola OYT1. It holds 10 reactions and 1 gene.
The model file names no subsystems; reactions are grouped by the subsystem or pathway that their identifiers have in BiGG, VMH, KEGG or MetaCyc, so a group may be only a fragment of its pathway.

1. 3 Hydroxyacyl ACPCoA Transacylase
   (R)-3-Hydroxydecanoyl-[acyl-carrier protein] + CoA <=> Acyl carrier protein + (R)-Hydroxydecanoyl-CoA  (cytosol)

2. 3 Hydroxyacyl ACPCoA Transacylase
   (R)-3-Hydroxydodecanoyl-[acyl-carrier protein] + CoA <=> Acyl carrier protein + (R)-3-Hydroxydodecanoyl-CoA  (cytosol)

3. 3 Hydroxyacyl ACPCoA Transacylase
   (R)-3-Hydroxytetradecanoyl-[acyl-carrier protein] + CoA <=> Acyl carrier protein + (R)-3-hydroxytetradecanoyl-coa  (cytosol)

4. 3 Hydroxyacyl ACPCoA Transacylase
   (R)-3-Hydroxyhexanoyl-[acyl-carrier protein] + CoA <=> Acyl carrier protein + (R)-Hydroxyhexanoyl-CoA  (cytosol)

5. 3 Hydroxyacyl ACPCoA Transacylase
   (R)-3-Hydroxyoctanoyl-[acyl-carrier protein] + CoA <=> Acyl carrier protein + (R)-Hydroxyoctanoyl-CoA  (cytosol)

6. 3R  3 Hydroxyacyl CoANADP oxidoreductase, EC 1.1.1.36
   3-Oxooctanoyl-CoA + H+ + NADPH <=> NADP+ + (R)-Hydroxyoctanoyl-CoA  (cytosol)
   Genes: WP_062625999.1

7. 3R  3 Hydroxyacyl CoANADP oxidoreductase, EC 1.1.1.36
   3-Oxohexanoyl-CoA + H+ + NADPH <=> NADP+ + (R)-Hydroxyhexanoyl-CoA  (cytosol)
   Genes: WP_062625999.1

8. 3R  3 Hydroxyacyl CoANADP oxidoreductase, EC 1.1.1.36
   3-Oxotetradecanoyl-CoA + H+ + NADPH <=> NADP+ + (R)-3-hydroxytetradecanoyl-coa  (cytosol)
   Genes: WP_062625999.1

9. R  Hydroxyacyl CoANADP oxidoreductase
   3-Oxododecanoyl-CoA + H+ + NADPH <=> NADP+ + (R)-3-Hydroxydodecanoyl-CoA  (cytosol)
   Genes: WP_062625999.1

10. 3R  3 Hydroxyacyl CoANADP oxidoreductase, EC 1.1.1.36
   3-Oxodecanoyl-CoA + H+ + NADPH <=> NADP+ + (R)-Hydroxydecanoyl-CoA  (cytosol)
   Genes: WP_062625999.1